Organism: Drosophila simulans. Proteins placed by automatic annotation (unreviewed entries).

Sub-pathway: pyridoxine 5'-phosphate from D-erythrose 4-phosphate
Step 3 of 5: phosphoserine transaminase (EC 2.6.1.52). Genes: CG11899 (Q3YMT5)
  4-(phosphooxy)-L-threonine + 2-oxoglutarate = (R)-3-hydroxy-2-oxo-4-phosphooxybutanoate + L-glutamate [RHEA:16573]
  O-phospho-L-serine + 2-oxoglutarate = 3-phosphooxypyruvate + L-glutamate [RHEA:14329]

Not placed at a step:
Other members. Genes: Dsim\GD21426 (Dsim_GD21426, B4QZI3)

Pathway: pyridoxine 5'-phosphate biosynthesis (cofactor biosynthesis) in Drosophila simulans.
